# Flavivirga eckloniae ECD14

Carbohydrate-active enzymes of this genome, by CAZy family (locus or protein name [GenBank protein]).
Taxonomy ID: 1803846
Lineage: cellular organisms; Bacteria; Pseudomonadati; FCB group; Bacteroidota/Chlorobiota group; Bacteroidota; Flavobacteriia; Flavobacteriales; Flavobacteriaceae; Flavivirga
Glycoside Hydrolases (GH) in 136 proteins; GlycosylTransferases (GT) in 65 proteins; Polysaccharide Lyases (PL) in 10 proteins; Carbohydrate Esterases (CE) in 8 proteins; Carbohydrate-Binding Modules (CBM) in 34 proteins

GH1
  C1H87_20430 [AUP80948.1]
GH2
  C1H87_18485 [AUP80591.1]
  C1H87_04480 [AUP78007.1]
  C1H87_18055 [AUP80511.1]
  C1H87_13760 [AUP79714.1]
  C1H87_07235 [AUP78513.1]
  C1H87_18230 [AUP80545.1]
  C1H87_03550 [AUP77840.1]
  C1H87_18190 [AUP81678.1]
  C1H87_17965 [AUP80496.1]
GH2+CBM57
  C1H87_03935 [AUP77905.1]
GH3
  C1H87_18440 [AUP80582.1]
  C1H87_03940 [AUP77906.1]
  C1H87_21750 [AUP81723.1]
  C1H87_08915 [AUP78813.1]
  C1H87_21745 [AUP81194.1]
  C1H87_05055 [AUP78118.1]
  C1H87_22770 [AUP81385.1]
  C1H87_14060 [AUP79766.1]
  C1H87_18875 [AUP80665.1]
  C1H87_03905 [AUP77901.1]
GH5
  C1H87_00625 [AUP77301.1]
  C1H87_02460 [AUP77638.1]
  C1H87_21710 [AUP81187.1]
GH5+CBM113
  C1H87_01040 [AUP77378.1]
GH8
  C1H87_19385 [AUP80760.1]
GH10
  C1H87_03885 [AUP77897.1]
GH13
  C1H87_19180 [AUP80721.1]
  C1H87_19175 [AUP80720.1]
  C1H87_05890 [AUP78269.1]
GH16
  C1H87_18010 [AUP80503.1]
  C1H87_06565 [AUP78389.1]
  C1H87_18395 [AUP80575.1]
  C1H87_14030 [AUP79761.1]
  C1H87_21200 [AUP81093.1]
  C1H87_12160 [AUP79421.1]
  C1H87_13740 [AUP79711.1]
  C1H87_13745 [AUP79712.1]
GH16+CBM92+CBM92
  C1H87_18015 [AUP80504.1]
GH16+CBM96
  C1H87_02230 [AUP77596.1]
GH17
  C1H87_12190 [AUP79426.1]
  C1H87_12175 [AUP79424.1]
GH20
  C1H87_08250 [AUP78697.1]
  C1H87_08255 [AUP78698.1]
  C1H87_15695 [AUP80070.1]
GH23
  C1H87_19700 [AUP80814.1]
GH23+CBM50+CBM50
  C1H87_12070 [AUP79404.1]
GH27
  C1H87_07350 [AUP78535.1]
GH28
  C1H87_18210 [AUP80541.1]
  C1H87_18200 [AUP80539.1]
GH29
  C1H87_18895 [AUP80668.1]
  C1H87_05490 [AUP78198.1]
  C1H87_04475 [AUP78006.1]
  C1H87_18215 [AUP80542.1]
  C1H87_18890 [AUP80667.1]
  C1H87_18375 [AUP80571.1]
  C1H87_06825 [AUP78437.1]
  C1H87_04490 [AUP78008.1]
  C1H87_22095 [AUP81261.1]
  C1H87_07355 [AUP78536.1]
  C1H87_22100 [AUP81262.1]
  C1H87_17955 [AUP80494.1]
  C1H87_18420 [AUP80580.1]
  C1H87_18155 [AUP80531.1]
  C1H87_19935 [AUP80855.1]
  C1H87_02860 [AUP77709.1]
GH30
  C1H87_12180 [AUP81608.1]
GH31
  C1H87_12560 [AUP79494.1]
  C1H87_08245 [AUP78696.1]
  C1H87_07200 [AUP78507.1]
  C1H87_19945 [AUP80857.1]
  C1H87_05040 [AUP78115.1]
  C1H87_22090 [AUP81260.1]
  C1H87_07245 [AUP78515.1]
GH37
  C1H87_09355 [AUP78896.1]
GH43
  C1H87_03880 [AUP77896.1]
  C1H87_22850 [AUP81401.1]
GH43+CBM32
  C1H87_06830 [AUP78438.1]
GH43+CBM6
  C1H87_18370 [AUP80570.1]
  C1H87_18175 [AUP80535.1]
GH43+CBM91
  C1H87_21230 [AUP81099.1]
  C1H87_20105 [AUP80885.1]
GH65
  C1H87_19165 [AUP80718.1]
  C1H87_15750 [AUP80081.1]
GH73+CBM50
  C1H87_07945 [AUP81566.1]
GH85
  C1H87_15765 [AUP80084.1]
GH85+CBM32
  C1H87_12985 [AUP79572.1]
GH86
  C1H87_18405 [AUP80577.1]
GH86+CBM6+CBM99
  C1H87_09630 [AUP78946.1]
GH88
  C1H87_07220 [AUP78510.1]
  C1H87_05485 [AUP78197.1]
  C1H87_18580 [AUP80608.1]
GH89
  C1H87_08270 [AUP78701.1]
GH92
  C1H87_15670 [AUP80065.1]
  C1H87_15735 [AUP80078.1]
  C1H87_15770 [AUP80085.1]
  C1H87_18730 [AUP80636.1]
  C1H87_15755 [AUP80082.1]
  C1H87_12740 [AUP79527.1]
GH95
  C1H87_21755 [AUP81195.1]
  C1H87_05035 [AUP78114.1]
GH97
  C1H87_03925 [AUP81527.1]
  C1H87_18820 [AUP80654.1]
  C1H87_15745 [AUP80080.1]
  C1H87_18490 [AUP80592.1]
  C1H87_19170 [AUP80719.1]
GH105
  C1H87_11130 (fragment) [AUP79226.1]
  C1H87_08265 [AUP78700.1]
  C1H87_08260 [AUP78699.1]
GH113
  C1H87_16515 [AUP80224.1]
GH115
  C1H87_08965 [AUP78823.1]
GH117
  C1H87_13755 [AUP81630.1]
  C1H87_13750 [AUP79713.1]
  C1H87_18430 [AUP81681.1]
  C1H87_07215 [AUP81560.1]
  C1H87_13765 [AUP79715.1]
GH125
  C1H87_15675 [AUP80066.1]
GH130
  C1H87_11070 [AUP79214.1]
  C1H87_15720 [AUP80075.1]
  C1H87_17485 [AUP80405.1]
GH139
  C1H87_19030 [AUP80693.1]
  C1H87_18985 [AUP80684.1]
  C1H87_05060 [AUP78119.1]
  C1H87_02065 [AUP77568.1]
GH141
  C1H87_06835 (fragment) [AUP78439.1]
  C1H87_17995 [AUP80500.1]
GH144
  C1H87_03955 [AUP77909.1]
  C1H87_03950 [AUP77908.1]
GH149
  C1H87_12170 [AUP79423.1]
GH171
  C1H87_05985 [AUP78287.1]
GH172
  C1H87_02660 [AUP77673.1]
GH177
  C1H87_19060 [AUP80699.1]
GT1
  C1H87_20425 [AUP80947.1]
GT2
  C1H87_06045 (fragment) [AUP81546.1]
  C1H87_16105 [AUP80147.1]
  C1H87_16485 [AUP80219.1]
  C1H87_02475 [AUP81510.1]
  C1H87_06040 [AUP78298.1]
  C1H87_13025 [AUP79579.1]
  C1H87_02445 [AUP77636.1]
  C1H87_11960 [AUP79383.1]
  C1H87_16880 [AUP80289.1]
  C1H87_05340 [AUP78168.1]
  C1H87_14205 [AUP79794.1]
  C1H87_14840 [AUP79910.1]
  C1H87_16900 [AUP80293.1]
  C1H87_05335 [AUP78167.1]
  C1H87_19620 [AUP80800.1]
  C1H87_00430 [AUP77263.1]
  C1H87_06035 [AUP78297.1]
  C1H87_03410 [AUP77813.1]
  C1H87_05385 [AUP78177.1]
  C1H87_21065 [AUP81069.1]
  C1H87_03475 [AUP77825.1]
  C1H87_09600 [AUP78940.1]
  C1H87_05395 [AUP78179.1]
  C1H87_16480 [AUP80218.1]
  C1H87_21040 [AUP81065.1]
  C1H87_16555 [AUP80230.1]
  C1H87_21060 [AUP81714.1]
  C1H87_23005 [AUP81430.1]
GT4
  C1H87_21020 [AUP81061.1]
  C1H87_05345 [AUP78169.1]
  C1H87_05330 [AUP78166.1]
  C1H87_11910 [AUP79374.1]
  C1H87_00415 [AUP77260.1]
  C1H87_17490 [AUP80406.1]
  C1H87_05325 [AUP78165.1]
  C1H87_05375 [AUP78175.1]
  C1H87_00445 [AUP77266.1]
  C1H87_22775 (BshA) [AUP81386.1]
  C1H87_05315 [AUP78164.1]
  C1H87_05390 [AUP78178.1]
  C1H87_00425 [AUP77262.1]
  C1H87_00440 [AUP77265.1]
GT5
  C1H87_12575 [AUP79497.1]
  C1H87_10775 (fragment) [AUP79158.1]
GT9
  C1H87_21080 [AUP81071.1]
  C1H87_11875 [AUP81604.1]
  C1H87_01160 [AUP77402.1]
GT19
  C1H87_07570 [AUP78576.1]
GT26
  C1H87_11930 [AUP79378.1]
GT28
  C1H87_07485 (MurG) [AUP78561.1]
GT30
  C1H87_08880 [AUP78806.1]
GT51
  C1H87_11630 [AUP79321.1]
  C1H87_13315 (PbpC) [AUP79633.1]
  C1H87_12805 [AUP79539.1]
GT113
  C1H87_21075 [AUP81070.1]
GT119
  C1H87_08655 [AUP78765.1]
  C1H87_07490 [AUP78562.1]
GT121
  C1H87_11990 [AUP79389.1]
GTnc
  C1H87_02465 [AUP77639.1]
  C1H87_02480 [AUP77640.1]
  C1H87_00085 [AUP77200.1]
  C1H87_19885 (fragment) [AUP81703.1]
  C1H87_06060 [AUP78301.1]
  C1H87_06500 [AUP78377.1]
PL6
  C1H87_08165 [AUP78684.1]
  C1H87_00925 [AUP77357.1]
  C1H87_08195 [AUP81569.1]
PL7
  C1H87_08135 [AUP78678.1]
  C1H87_08130 [AUP78677.1]
PL12
  C1H87_08190 [AUP78688.1]
PL17
  C1H87_08185 [AUP78687.1]
PL29
  C1H87_07260 [AUP78518.1]
PL40
  C1H87_07225 [AUP78511.1]
CE2
  C1H87_17960 [AUP80495.1]
CE4
  C1H87_13060 [AUP79586.1]
  C1H87_09550 [AUP78931.1]
CE11
  C1H87_00560 [AUP77288.1]
CE14
  C1H87_04210 (Bshb1) [AUP77956.1]
CE20
  C1H87_07365 [AUP78538.1]
CE20+CBM13
  C1H87_14440 [AUP79837.1]
CEnc
  C1H87_07210 [AUP78509.1]
CBM3
  C1H87_01895 [AUP77536.1]
CBM4+CBM4
  C1H87_03890 [AUP77898.1]
CBM6+CBM47
  C1H87_04200 [AUP77955.1]
CBM32+PL7
  C1H87_16850 [AUP80283.1]
CBM47+GH29
  C1H87_18880 [AUP80666.1]
CBM48+CBM48
  C1H87_22985 [AUP81426.1]
CBM48+GH13
  C1H87_12565 [AUP79495.1]
CBM50
  C1H87_01585 [AUP77481.1]
  C1H87_01140 [AUP77398.1]
  C1H87_13500 [AUP79667.1]
CBM50+CBM50+CBM50
  C1H87_03150 [AUP77764.1]
CBM51
  C1H87_06840 [AUP78440.1]
CBM98+CBM48+GH13
  C1H87_19130 [AUP80712.1]
CBM102+CBM102
  C1H87_14055 [AUP79765.1]
CBM102+CBM102+CBM102
  C1H87_12165 [AUP79422.1]
CBM113+GH48
  C1H87_01035 [AUP77377.1]
CBMnc
  C1H87_07170 [AUP78502.1]